A KEGG organism pathway
Organism: Gimesia algae (Prokaryotes > Bacteria > Planctomycetota > Gimesia)
Projected from a reference pathway through KEGG orthologs, so not all of it need apply to this organism.
Only part of this genome's gene assignments is listed here.

[Genes]
- ligA (Pan161_32570): DNA ligase (NAD+) [K01972; EC 6.5.1.2]
- dnaE (Pan161_10480): DNA polymerase III subunit alpha [K02337; EC 2.7.7.7]
- dnaN (Pan161_00020): DNA polymerase III subunit beta [K02338; EC 2.7.7.7]
- dnaX_2 (Pan161_43690): DNA polymerase III subunit delta' [K02341; EC 2.7.7.7]
- dnaX_1 (Pan161_08120): DNA polymerase III subunit gamma/tau [K02343; EC 2.7.7.7]
- ssb_1 (Pan161_22000): single-strand DNA-binding protein [K03111]
- mutS_2 (Pan161_36290): DNA mismatch repair protein MutS [K03555]
- mutL (Pan161_24810): DNA mismatch repair protein MutL [K03572]
- xseA (Pan161_30370): exodeoxyribonuclease VII large subunit [K03601; EC 3.1.11.6]
- xseB (Pan161_30380): exodeoxyribonuclease VII small subunit [K03602; EC 3.1.11.6]
- pcrA_1 (Pan161_00940): ATP-dependent DNA helicase UvrD/PcrA/SRS2 [K03657; EC 5.6.2.4]
- pcrA_3 (Pan161_58200): ATP-dependent DNA helicase UvrD/PcrA/SRS2 [K03657; EC 5.6.2.4]
- recJ (Pan161_04960): single-stranded-DNA-specific exonuclease [K07462; EC 3.1.-.-]

The pathway described above: Mismatch repair - Gimesia algae
KEGG pathway gax03430
Class: Genetic Information Processing > Replication and repair
